Non-phosphorylated Entner-Doudoroff pathway in Limnoraphis sp. WC205

Genome GCA_022184905.1 (Cyanobacteriota); 6 of 11 orthologous groups present.

- Gdh, Glucose 1-dehydrogenase (COG1063; EC 1.1.1.47): KA714_09145 (MCG5058147.1, 317 aa), KA714_24805 (MCG5061102.1, 388 aa)
  (1) D-glucose + NADP(+) = D-glucono-1,5-lactone + NADPH + H(+). (2) D-glucose + NAD(+) = D-glucono-1,5-lactone + NADH + H(+)
- Gld, Glucose 1-dehydrogenase (COG2303; EC 1.1.5.9): KA714_00775 (MCG5056581.1, 494 aa), KA714_10620 (MCG5058429.1, 501 aa), KA714_13640 (MCG5058994.1, 404 aa), KA714_13655 (MCG5058995.1, 222 aa), KA714_24520 (MCG5061049.1, 498 aa)
  a quinone + D-glucose = D-glucono-1,5-lactone + a quinol
- Gnl, Gluconolactonase (COG3386; EC 3.1.1.17): KA714_06090 (MCG5057573.1, 294 aa), KA714_08545 (MCG5058033.1, 456 aa), KA714_13575 (MCG5058982.1, 340 aa), KA714_15175 (MCG5059281.1, 321 aa)
  D-glucono-1,5-lactone + H2O = D-gluconate + H(+)
- GntK, Gluconate kinase (COG3265; EC 2.7.1.12): KA714_18690 (MCG5059953.1, 161 aa)
  D-gluconate + ATP = 6-phospho-D-gluconate + ADP + H(+)
- GntF, Gluconate kinase (COG1070; EC 2.7.1.12): KA714_15450 (MCG5059331.1, 427 aa)
  D-gluconate + ATP = 6-phospho-D-gluconate + ADP + H(+)
- Gad, Gluconate dehydratase (COG4948; EC 4.2.1.39): KA714_14865 (MCG5059220.1, 324 aa), KA714_29760 (MCG5062038.1, 351 aa)
  D-gluconate = 2-dehydro-3-deoxy-D-gluconate + H2O
Not found in this genome: CutA (COG1529), CutB (COG1319), CutC (COG2080), GckA (COG2379), GarK (COG1929)
